L-cysteine biosynthesis in Lasallia pustulata

Class: Amino-acid biosynthesis. Proteins placed by automatic annotation (unreviewed entries).

Sub-pathway: L-cysteine from L-homocysteine and L-serine
Step 1 of 2: cystathionine beta-synthase (EC 4.2.1.22). Genes: A0A1W5D3E0
  L-homocysteine + L-serine = L,L-cystathionine + H2O [RHEA:10112]
